FAD biosynthesis in Lysinibacillus halotolerans

Class: Cofactor biosynthesis. Proteins placed by automatic annotation (unreviewed entries).

Sub-pathway: FAD from FMN
Step 1 of 1: FAD synthase (EC 2.7.7.2). Genes: EC501_10850 (A0A3M8H7T6)
  FMN + ATP + H(+) = FAD + diphosphate [RHEA:17237]
Step 1 of 1: FAD synthase (EC 2.7.7.2); riboflavin kinase (EC 2.7.1.26). Genes: ribF (EC501_00870, A0A3M8HHA6)
  FMN + ATP + H(+) = FAD + diphosphate [RHEA:17237]
  riboflavin + ATP = FMN + ADP + H(+) [RHEA:14357]
